Organism: Nycticryphes semicollaris. Proteins placed by automatic annotation (unreviewed entries).

Member: aldose 1-epimerase (EC 5.1.3.3). Genes: Galm (NYCSEM_R02385, A0A7L1HRK7)
  alpha-D-glucose = beta-D-glucose [RHEA:10264]
  alpha-D-galactose = beta-D-galactose [RHEA:28675]
Member: hexokinase (EC 2.7.1.1); glucokinase (EC 2.7.1.2). Genes: Hk1 (NYCSEM_R13685, A0A7L1H8C3), Hk2 (NYCSEM_R02584, A0A7L1HCJ0)
  D-glucose + ATP = D-glucose 6-phosphate + ADP + H(+) [RHEA:17825]
  a D-hexose + ATP = a D-hexose 6-phosphate + ADP + H(+) [RHEA:22740]
  D-fructose + ATP = D-fructose 6-phosphate + ADP + H(+) [RHEA:16125]
Member: hexokinase (EC 2.7.1.1); glucokinase (EC 2.7.1.2). Genes: Hk3 (NYCSEM_R02520, A0A7L1HKJ0), Gck (NYCSEM_R13126, A0A7L1HZL2)
  D-glucose + ATP = D-glucose 6-phosphate + ADP + H(+) [RHEA:17825]
  a D-hexose + ATP = a D-hexose 6-phosphate + ADP + H(+) [RHEA:22740]
  D-fructose + ATP = D-fructose 6-phosphate + ADP + H(+) [RHEA:16125]
  D-mannose + ATP = D-mannose 6-phosphate + ADP + H(+) [RHEA:11028]

Pathway: hexose metabolism (carbohydrate metabolism) in Nycticryphes semicollaris.
